Organism: Panicum hallii
Source: PhalliiCyc enzyme list, placed on PMN pathways by enzyme name (computationally predicted pathway/genome database)

Reactions in order:
1. L-tyrosine + 2-oxoglutarate <=> 3-(4-hydroxyphenyl)pyruvate + L-glutamate (EC 2.6.1.1, 2.6.1.57, 2.6.1.5, 2.6.1.27)
   enzyme: tyrosine aminotransferase, encoded by Pahal.5G495800, Pahal.8G139300, Pahal.1G151200
2. 3-(4-hydroxyphenyl)pyruvate + dioxygen => CO2 + homogentisate (EC 1.13.11.27)
   enzyme: 4-hydroxyphenylpyruvate dioxygenase, encoded by Pahal.1G049400
3. dioxygen + homogentisate => H+ + 4-maleyl-acetoacetate (EC 1.13.11.5)
   enzyme: homogentisate oxygenase, encoded by Pahal.4G359000
4. 4-maleyl-acetoacetate => 4-fumaryl-acetoacetate (EC 5.2.1.2)
   no enzyme is linked to this step in the database
5. 4-fumaryl-acetoacetate + H2O => fumarate + acetoacetate + H+ (EC 3.7.1.2)
   enzyme: fumarylacetoacetate hydrolase, encoded by Pahal.7G189550, Pahal.1G073700, Pahal.7G058800

Genes (8): Pahal.5G495800, Pahal.8G139300, Pahal.1G151200, Pahal.1G049400, Pahal.4G359000, Pahal.7G189550, Pahal.1G073700, Pahal.7G058800

Pathway name: L-tyrosine degradation I

Identifier: TYRFUMCAT-PWY
Synonyms: tyrosine fumarate catabolism
Pathway class: L-tyrosine Degradation
Evidence in the reference record: computational

Summary (from the reference record of this pathway):
This pathway of L-tyrosine degradation has been characterized in mammals, some bacteria, and the fungi Aspergillus nidulans and Aspergillus fumigatus [PMID 9734339, 7568087, 15262943, 19028908] and reviewed in [PMID 15581571] and [PMID 11567547]. L-Phenylalanine degradation shares this pathway after its initial hydroxylation to L-tyrosine (see MetaCyc pathway L-phenylalanine degradation I (aerobic)). Aspergillus nidulans also degrades phenylacetate via 2-hydroxyphenylacetate to homogentisate using this pathway [PMID 7673153]. The pathway ends in intermediates of central metabolism, as indicated by the pathway links. Deficiencies of enzymes in this pathway have been associated with several human genetic disorders (as indicated in the comments for the individual enzymes in this pathway). Homogentisate is a central intermediate. In addition to being further catabolized, it can also be a biosynthetic precursor for melanins (in [PMID 8071207]), and is used by higher plants in the biosynthesis of plastoquinone and tocopherols (in [PMID 15157070] and reviewed in [PMID 15581571]) (see MetaCyc pathways plastoquinol-9 biosynthesis I and vitamin E biosynthesis (tocopherols)).

This pathway does not occur in Escherichia coli and Salmonella, which cannot utilize L-tyrosine as a carbon and energy source (McFall, E. and Newman E. G. in [Neidhardt87]). The pathway is also lacking in the yeast Saccharomyces cerevisiae which uses a limited number of carbon sources for growth, but can use most amino acids as sole nitrogen source (in [PMID 15933030]) (see MetaCyc pathways L-phenylalanine degradation II (anaerobic) and L-phenylalanine degradation III).

A variation of this pathway has been reported in some Gram positive bacteria that can degrade L-tyrosine via 2,5-dihydroxyphenylacetate (homoprotocatechuate), rather than homogentisate, to pyruvate and succinate [PMID 931949, 20216]. Another variation has been shown in the gram positive bacterium Nocardia sp. 239 which can degrade L-tyrosine to homogentisate via p-hydroxyphenylpyruvate, p-hydroxyphenylacetaldehyde, and p-hydroxyphenylacetate. D- and L-phenylalanine were similarly degraded by this organism via the corresponding non-hydroxylated compounds [deBoer88a]. There is also evidence that the yeast Yarrowia lipolytica can degrade tyrosine to homogentisate through these intermediates [PMID 11472920]. Among the archaea, however, there is little information regarding aromatic amino acid degradation, even in the well studied hyperthermophile Pyrococcus furiosus (in [PMID 15803651]), although a preliminary pathway has been proposed [PMID 8206994].
